CTP biosynthesis via salvage pathway in Emiliania huxleyi CCMP1516

Class: Pyrimidine metabolism. Proteins placed by automatic annotation (unreviewed entries).

Sub-pathway: CTP from cytidine
Step 1 of 3: uridine/cytidine kinase (EC 2.7.1.48). Genes: EMIHUDRAFT_427275 (A0A0D3JAP4), EMIHUDRAFT_312341 (A0A0D3JW95)
  uridine + ATP = UMP + ADP + H(+) [RHEA:16825]
  cytidine + ATP = CMP + ADP + H(+) [RHEA:24674]
Step 1 of 3: uridine/cytidine kinase (EC 2.7.1.48). Genes: EMIHUDRAFT_429946 (A0A0D3JZ92)
  cytidine + ATP = CMP + ADP + H(+) [RHEA:24674]
  uridine + ATP = UMP + ADP + H(+) [RHEA:16825]
